Organism: Methylorubrum extorquens AM1. Proteins placed by automatic annotation (unreviewed entries).

Member: tRNA (guanine(46)-N(7))-methyltransferase (EC 2.1.1.33). Genes: trmB (MexAM1_META1p3522, C5AYF8)
  guanosine(46) in tRNA + S-adenosyl-L-methionine = N(7)-methylguanosine(46) in tRNA + S-adenosyl-L-homocysteine [RHEA:42708]

Pathway: N(7)-methylguanine-tRNA biosynthesis (trna modification) in Methylorubrum extorquens AM1.
